Thiamine metabolism - Rhizobium croatiense
KEGG pathway rct00730
Organism: Rhizobium croatiense (Prokaryotes > Bacteria > Alphaproteobacteria > Rhizobium)
Derived from the reference map by orthology, which does not show that the pathway is active here.
Class: Metabolism > Metabolism of cofactors and vitamins

[Reactions]
  4-Amino-5-hydroxymethyl-2-methylpyrimidine diphosphate + 2-(2-Carboxy-4-methylthiazol-5-yl)ethyl phosphate => Thiamin monophosphate. 4-Amino-5-hydroxymethyl-2-methylpyrimidine diphosphate + 2-(2-Carboxy-4-methylthiazol-5-yl)ethyl phosphate <=> Thiamin monophosphate + Diphosphate + CO2 (R10712, EC 2.5.1.3). Catalysed by thiamine-phosphate pyrophosphorylase: PYR68_16125.
  Glycine => Iminoglycine. Glycine + Oxygen <=> Iminoglycine + Hydrogen peroxide (R07463, EC 1.4.3.19). Catalysed by glycine oxidase: PYR68_14140.
  Thiamin monophosphate => Thiamine. Thiamin monophosphate + H2O <=> Thiamine + Orthophosphate (R02135, EC 3.1.3.1). Catalysed by alkaline phosphatase: PYR68_19525.
  Thiamine => Thiamin diphosphate. ATP + Thiamine <=> AMP + Thiamin diphosphate (R00619, EC 2.7.6.2). Catalysed by thiamine pyrophosphokinase: PYR68_19160.
  4-Amino-5-hydroxymethyl-2-methylpyrimidine diphosphate + 4-Methyl-5-(2-phosphooxyethyl)thiazole => Thiamin monophosphate. 4-Amino-5-hydroxymethyl-2-methylpyrimidine diphosphate + 4-Methyl-5-(2-phosphooxyethyl)thiazole <=> Diphosphate + Thiamin monophosphate (R03223, EC 2.5.1.3). Catalysed by thiamine-phosphate pyrophosphorylase: PYR68_16125.
  Thiamin diphosphate => Thiamin triphosphate. Thiamin diphosphate + ADP <=> Thiamin triphosphate + AMP (R11319, EC 2.7.4.3). Catalysed by adenylate kinase: PYR68_06795.
  Thiamine => 4-Amino-5-hydroxymethyl-2-methylpyrimidine + 5-(2-Hydroxyethyl)-4-methylthiazole. Thiamine + H2O <=> 4-Amino-5-hydroxymethyl-2-methylpyrimidine + 5-(2-Hydroxyethyl)-4-methylthiazole + H+ (R02133, EC 3.5.99.2). Catalysed by thiaminase (transcriptional activator TenA): tenA (PYR68_20965).
  4-Amino-5-aminomethyl-2-methylpyrimidine => 4-Amino-5-hydroxymethyl-2-methylpyrimidine. 4-Amino-5-aminomethyl-2-methylpyrimidine + H2O <=> 4-Amino-5-hydroxymethyl-2-methylpyrimidine + Ammonia (R09993, EC 3.5.99.2). Catalysed by thiaminase (transcriptional activator TenA): tenA.
  D-Glyceraldehyde 3-phosphate + Pyruvate => 1-Deoxy-D-xylulose 5-phosphate. Pyruvate + D-Glyceraldehyde 3-phosphate <=> 1-Deoxy-D-xylulose 5-phosphate + CO2 (R05636, EC 2.2.1.7). Catalysed by 1-deoxy-D-xylulose-5-phosphate synthase: dxs (PYR68_02845).
  [Enzyme]-cysteine + L-Cysteine => [Enzyme]-S-sulfanylcysteine. [Enzyme]-cysteine + L-Cysteine <=> [Enzyme]-S-sulfanylcysteine + L-Alanine (R07460, EC 2.8.1.7). Catalysed by cysteine desulfurase: PYR68_09665.
